Organism: Saccharum spontaneum
Source: MapMan bin assignment (PLAZA 5.0)

Genes assigned to this bin (2):
- Sspon.02G0001690-1A
- Sspon.02G0001690-2C

MapMan bin: RNA processing > RNA modification > mRNA methylation > N6-methylated AMP degradation > N6-methylated-AMP deaminase (MAPDA/ADAL)
Identifier: 16.5.8.4.1
Parent bin: RNA processing > RNA modification > mRNA methylation > N6-methylated AMP degradation
